One subsystem of EMBL GEMs Thalassobius mediterraneus CECT 5383, a genome-scale metabolic model of Thalassobius mediterraneus CECT 5383: 16 reactions and 16 genes.
The model file names no subsystems; reactions are grouped by the subsystem or pathway that their identifiers have in BiGG, VMH, KEGG or MetaCyc, so a group may be only a fragment of its pathway.

- H+ + 2 Pyruvate => (S)-2-Acetolactate + CO2 in the cytosol. Acetolactate synthase (EC 2.2.1.6), encoded by WP_058317801.1 and WP_058317802.1.
- (R)-2,3-Dihydroxy-3-methylbutanoate + NADP+ <=> (S)-2-Acetolactate + H+ + NADPH in the cytosol. Ketol-acid reductoisomerase (2,3-dihydroxy-3-methylbutanoate) (EC 1.1.1.86), encoded by WP_058317999.1.
- (R)-2,3-Dihydroxy-3-methylbutanoate => 3-Methyl-2-oxobutanoate + H2O in the cytosol. Dihydroxy-acid dehydratase (2,3-dihydroxy-3-methylbutanoate) (EC 4.2.1.9), encoded by WP_058319106.1 or WP_058319271.1.
- 3-Methyl-2-oxobutanoate + Acetyl-CoA + H2O => 3-Carboxy-3-hydroxy-4-methylpentanoate + CoA + H+ in the cytosol. 2-isopropylmalate synthase (EC 2.3.3.13), encoded by WP_058318745.1 or WP_058318902.1.
- 2-Isopropylmaleate + H2O <=> 3-Carboxy-3-hydroxy-4-methylpentanoate in the cytosol. 2-isopropylmalate hydratase (EC 4.2.1.33), encoded by WP_058318578.1 or (WP_058318578.1 and WP_058318580.1).
- 2-Oxoglutarate + L-Valine <=> 3-Methyl-2-oxobutanoate + L-Glutamate in the cytosol. Valine transaminase (EC 2.6.1.6), encoded by WP_058319165.1 or WP_058319561.1 or WP_058320040.1.
- 2-Oxoglutarate + L-Isoleucine <=> (S)-3-Methyl-2-oxopentanoate + L-Glutamate in the cytosol. Isoleucine transaminase (EC 2.6.1.42), encoded by WP_058319165.1 or WP_058320040.1.
- 2-Oxoglutarate + L-Leucine <=> 4-Methyl-2-oxopentanoate + L-Glutamate in the cytosol. Leucine transaminase (EC 2.6.1.67), encoded by WP_058319561.1.
- 4-Methyl-2-oxopentanoate + L-Glutamate => 2-Oxoglutarate + L-Leucine in the cytosol. Leucine transaminase (irreversible) (EC 2.6.1.67), encoded by WP_058319165.1 or WP_058319294.1 or WP_058320040.1.
- 3-Carboxy-2-hydroxy-4-methylpentanoate + NAD+ => 3-Carboxy-4-methyl-2-oxopentanoate + H+ + NADH in the cytosol. 3-isopropylmalate dehydrogenase (EC 1.1.1.85), encoded by WP_058318583.1.
- 3-Carboxy-4-methyl-2-oxopentanoate + H+ => 4-Methyl-2-oxopentanoate + CO2 in the cytosol. 2-Oxo-4-methyl-3-carboxypentanoate decarboxylation (EC 1.1.1.85), spontaneous (no gene).
- 3-Carboxy-2-hydroxy-4-methylpentanoate <=> 2-Isopropylmaleate + H2O in the cytosol. 3-isopropylmalate dehydratase (EC 4.2.1.33), encoded by WP_058318578.1 or (WP_058318578.1 and WP_058318580.1).
- L-Threonine => 2-Oxobutanoate + Ammonium in the cytosol. L-threonine deaminase (EC 4.3.1.19), encoded by WP_058318342.1 or WP_058319567.1.
- 2-Oxobutanoate + H+ + Pyruvate => (S)-2-Aceto-2-hydroxybutanoate + CO2 in the cytosol. 2-aceto-2-hydroxybutanoate synthase (EC 2.2.1.6), encoded by WP_058317801.1 and WP_058317802.1.
- (S)-2-Aceto-2-hydroxybutanoate + H+ + NADPH <=> (R)-2,3-Dihydroxy-3-methylpentanoate + NADP+ in the cytosol. Ketol-acid reductoisomerase (2-Acetolactate) (EC 1.1.1.86), encoded by WP_058317999.1.
- (R)-2,3-Dihydroxy-3-methylpentanoate => (S)-3-Methyl-2-oxopentanoate + H2O in the cytosol. Dihydroxy-acid dehydratase (2,3-dihydroxy-3-methylpentanoate) (EC 4.2.1.9), encoded by WP_058319106.1 or WP_058319271.1.

Subsystem: Valine, leucine, and isoleucine metabolism